Oxidative phosphorylation - Bremerella sp. P1
KEGG pathway brem00190
Organism: Bremerella sp. P1 (Prokaryotes > Bacteria > Planctomycetota > Bremerella)
Genes are placed on KEGG's reference pathway by orthology. The organism may not use every step.
Class: Metabolism > Energy metabolism

## Genes
* PSR63_15010: NADH-quinone oxidoreductase subunit
* PSR63_00245: NADH-quinone oxidoreductase subunit
* PSR63_15015: NADH-quinone oxidoreductase subunit

## Modules complete in this genome
* Cytochrome c oxidase, prokaryotes (M00155)
* F-type ATPase, prokaryotes and chloroplasts (M00157)
